Aromatic Compound degradation in Orrella dioscoreae
Subsystem of EMBL GEMs Orrella dioscoreae, a genome-scale metabolic model of Orrella dioscoreae. It holds 5 reactions and 2 genes.
The model file names no subsystems; reactions are grouped by the subsystem or pathway that their identifiers have in BiGG, VMH, KEGG or MetaCyc, so a group may be only a fragment of its pathway.

1. Benzoylsuccinyl-CoA thiolase (BSCT)
   CoA + 4 H+ + O-Succinylbenzoyl-CoA ⇌ Succinyl-CoA + Benzoyl-CoA  (cytosol)

2. Succinyl:benzoate CoA transferase (SUCBZT1)
   4 H+ + Succinyl-CoA + Benzoate ⇌ Succinate + Benzoyl-CoA  (cytosol)
   Genes: WP_067749570.1

3. Succinyl:4-hydroxybenzoate CoA transferase (SUCBZT2)
   4-Hydroxybenzoate + Succinyl-CoA ⇌ Succinate + 4 hydroxybenoyl CoA  (cytosol)
   Genes: WP_067749570.1

4. Benzaldehyde dehydrogenase (BZDH), EC 1.2.1.29
   H2O + NAD+ + Benzaldehyde → 2 H+ + NADH + Benzoate  (cytosol)
   Genes: WP_067758439.1

5. VNDH 2 (VNDH_2), EC 1.2.1.64
   H2O + NAD+ + 4-Hydroxybenzaldehyde → 4-Hydroxybenzoate + 2 H+ + NADH  (cytosol)
   Genes: WP_067758439.1